NADPH repair (eukaryotes) in Chrysoparadoxa australica
Subsystem of phaeogem Chrysoparadoxa australica, a genome-scale metabolic model of Chrysoparadoxa australica. It holds 4 reactions and 5 genes.

reaction | equation | compartment | EC | gene rule | PMID
RXN-20456 | NADPH + H2O → (R)-NADPHX | cytosol | - | - | -
(6R)-6beta-hydroxy-1,4,5,6-tetrahydronicotinamide-adenine-dinucleotide-phosphate 6-epimerase | (R)-NADPHX → (S)-NADPHX | cytosol | - | (C_australica_Contig_794_3_1) or (C_australica_Contig_10105_1_1) or (C_australica_Contig_339_14_4) or (C_australica_Contig_224_15_1) | -
(6S)-6beta-hydroxy-1,4,5,6-tetrahydronicotinamide-adenine-dinucleotide-phosphate hydro-lyase (ATP-hydrolysing; NADPH-forming) | ATP + (S)-NADPHX → NADPH + ADP + phosphate + H+ | cytosol | - | C_australica_Contig_355_22_2 | -
RXN-20457 | NADPH + H2O → (S)-NADPHX | cytosol | - | - | -